Organism: Manihot esculenta
Source: MapMan bin assignment (MapMan store resource 540)

Genes assigned to this bin (2):
- LOC110624923 (mannose-1-phosphate guanylyltransferase 1)
- LOC110619478 (mannose-1-phosphate guanylyltransferase 1)

MapMan bin: Redox homeostasis > ascorbate-based redox regulation > ascorbate metabolism > L-galactose biosynthesis pathway > GDP-D-mannose pyrophosphorylase (VTC1)
Identifier: 10.5.8.1.3
Parent bin: Redox homeostasis > ascorbate-based redox regulation > ascorbate metabolism > L-galactose biosynthesis pathway
